NAD(+) biosynthesis in Trichlorobacter lovleyi SZ

Class: Cofactor biosynthesis. Proteins placed by automatic annotation (unreviewed entries).

Sub-pathway: iminoaspartate from L-aspartate (oxidase route)
Step 1 of 1: L-aspartate oxidase (EC 1.4.3.16). Genes: Glov_1648 (B3EAC6)
  L-aspartate + O2 = iminosuccinate + H2O2 [RHEA:25876]

Sub-pathway: nicotinate D-ribonucleotide from quinolinate
Step 1 of 1: nicotinate-nucleotide diphosphorylase (carboxylating) (EC 2.4.2.19). Genes: Glov_1316 (B3E7Q5)
  nicotinate beta-D-ribonucleotide + CO2 + diphosphate = quinolinate + 5-phospho-alpha-D-ribose 1-diphosphate + 2 H(+) [RHEA:12733]

Not placed at a step:
Other members. Genes: Glov_3586 (B3E327)
